Coenzyme metabolism > coenzyme A synthesis
Chondrus crispus, MapMan bin assignment (Mercator4 X4, Ensembl Plants 39)

Identifier: 7.4
Parent bin: Coenzyme metabolism
Child terms with annotated genes: Coenzyme metabolism > coenzyme A synthesis > pantothenate synthesis (2); Coenzyme metabolism > coenzyme A synthesis > pantothenate kinase (3); Coenzyme metabolism > coenzyme A synthesis > phosphopantothenoylcysteine decarboxylase (1); Coenzyme metabolism > coenzyme A synthesis > phosphopantetheine adenylyl transferase (1); Coenzyme metabolism > coenzyme A synthesis > dephospho-coenzyme A kinase (1)

Coenzyme metabolism > coenzyme A synthesis > pantothenate synthesis (2):
CHC_T00001099001, CHC_T00001868001

Coenzyme metabolism > coenzyme A synthesis > pantothenate kinase (3):
CHC_T00002103001 CHC_T00002958001 CHC_T00006632001

Coenzyme metabolism > coenzyme A synthesis > phosphopantothenoylcysteine decarboxylase (1):
- CHC_T00003170001 (hypothetical protein)

Coenzyme metabolism > coenzyme A synthesis > phosphopantetheine adenylyl transferase (1):
CHC_T00003078001

Coenzyme metabolism > coenzyme A synthesis > dephospho-coenzyme A kinase (1):
- CHC_T00006507001 (hypothetical protein)
